L-phenylalanine biosynthesis in Mycolicibacterium wolinskyi

Class: Amino-acid biosynthesis. Proteins placed by automatic annotation (unreviewed entries).

Sub-pathway: phenylpyruvate from prephenate
Step 1 of 1: prephenate dehydratase (EC 4.2.1.51). Genes: pheA (AFM11_26640, A0A132PFX5)
  prephenate + H(+) = 3-phenylpyruvate + CO2 + H2O [RHEA:21648]
